Pathway: Chloroalkane and chloroalkene degradation - Desulfotomaculum nigrificans
KEGG pathway dca00625
Organism: Desulfotomaculum nigrificans (Prokaryotes > Bacteria > Clostridia > Desulfotomaculum)
The steps and any description are KEGG's general ones. This genome's genes are matched to them by orthology.
Only part of this genome's gene assignments is listed here.
Class: Metabolism > Xenobiotics biodegradation and metabolism

Reactions
  trans-3-Chloro-2-propene-1-ol => trans-3-Chloroallyl aldehyde. trans-3-Chloro-2-propene-1-ol + NAD+ <=> trans-3-Chloroallyl aldehyde + NADH + H+ (R05233, EC 1.1.1.1). Catalysed by alcohol dehydrogenase: Desca_1671.
  cis-3-Chloro-2-propene-1-ol => cis-3-Chloroallyl aldehyde. cis-3-Chloro-2-propene-1-ol + NAD+ <=> cis-3-Chloroallyl aldehyde + NADH + H+ (R05234, EC 1.1.1.1). Catalysed by alcohol dehydrogenase: Desca_1671.
  Acetylene => Ethylene. Acetylene + Reduced ferredoxin + 2 H+ + ATP + H2O <=> Ethylene + Oxidized ferredoxin + ADP + Orthophosphate (R05496, EC 1.18.6.1). Catalysed by nitrogenase molybdenum-iron protein alpha chain: Desca_1137; nitrogenase molybdenum-iron protein beta chain: Desca_1138.
